4-aminobutanoate degradation in Orycteropus afer afer

Class: Amino-acid degradation. Proteins placed by automatic annotation (unreviewed entries).

Member: succinate-semialdehyde dehydrogenase (NAD(+)) (EC 1.2.1.24); succinate-semialdehyde dehydrogenase [NAD(P)(+)] (EC 1.2.1.16). Genes: ALDH5A1 (A0A8B7AKN3)
  succinate semialdehyde + NAD(+) + H2O = succinate + NADH + 2 H(+) [RHEA:13217]
